# Chloroalkane and chloroalkene degradation - Eggerthella lenta
KEGG pathway ele00625
Organism: Eggerthella lenta (Prokaryotes > Bacteria > Actinomycetota > Eggerthella)
Derived from the reference map by orthology, which does not show that the pathway is active here.
Class: Metabolism > Xenobiotics biodegradation and metabolism

## Reactions
  Chloroacetaldehyde => Chloroacetic acid. Chloroacetaldehyde + NAD+ + H2O <=> Chloroacetic acid + NADH + H+ (R05286, EC 1.2.1.3). Catalysed by aldehyde dehydrogenase (NAD+): Elen_1838, Elen_2479.
  trans-3-Chloroallyl aldehyde => trans-3-Chloroacrylic acid. trans-3-Chloroallyl aldehyde + H2O <=> trans-3-Chloroacrylic acid + 2 H+ (R05237, EC 1.2.1.3). Catalysed by aldehyde dehydrogenase (NAD+): Elen_1838, Elen_2479.
  cis-3-Chloroallyl aldehyde => cis-3-Chloroacrylic acid. cis-3-Chloroallyl aldehyde + H2O <=> cis-3-Chloroacrylic acid + 2 H+ (R05238, EC 1.2.1.3). Catalysed by aldehyde dehydrogenase (NAD+): Elen_1838, Elen_2479.
